Organism: Cytophaga hutchinsonii ATCC 33406, genome GCF_000014145.1 (Bacteroidota); 5 of 8 orthologous groups of one pathway present.

- Pgl, 6-phosphogluconolactonase (COG0363; EC 3.1.1.31): CHU_RS08085 (WP_081428655.1, 673 aa)
- Gnd, 6-phosphogluconate dehydrogenase (COG0362; EC 1.1.1.44): CHU_RS06835 (WP_011584790.1, 627 aa)
- Rpe, Ribulose-5-phosphate 3-epimerase (COG0036; EC 5.1.3.1): CHU_RS07810 (WP_011584990.1, 217 aa)
- RpiB, Ribose 5-phosphate isomerase B (COG0698; EC 5.3.1.6): CHU_RS17630 (WP_011586969.1, 145 aa)
- TalB, Transaldolase (COG0176; EC 2.2.1.2): CHU_RS12310 (WP_011585897.1, 218 aa)
Not found in this genome: Zwf (COG0364), RpiA (COG0120), TktA (COG0021)

Pathway or system: Pentose phosphate pathway.
